EMBL GEMs Bartonella grahamii as4aup: Glycine and Serine Metabolism
Organism: Bartonella grahamii as4aup
6 reactions and 4 genes.
The model file names no subsystems; reactions are grouped by the subsystem or pathway that their identifiers have in BiGG, VMH, KEGG or MetaCyc, so a group may be only a fragment of its pathway.

1. Phosphoglycerate dehydrogenase, EC 1.1.1.95
   3-Phospho-D-glycerate + NAD+ → 3-Phosphohydroxypyruvate + H+ + NADH  (cytosol)
   Genes: WP_015856611.1

2. Phosphoserine transaminase, EC 2.6.1.52
   3-Phosphohydroxypyruvate + L-Glutamate → 2-Oxoglutarate + O-Phospho-L-serine  (cytosol)
   Genes: WP_012754754.1

3. Phosphoserine phosphatase (L-serine), EC 3.1.3.3
   H2O + O-Phospho-L-serine → Phosphate + L-Serine  (cytosol)

4. Glycine hydroxymethyltransferase, reversible, EC 2.1.2.1
   L-Serine + 5,6,7,8-Tetrahydrofolate ⇌ Glycine + H2O + 5,10-Methylenetetrahydrofolate  (cytosol)
   Genes: WP_015856457.1

5. L-serine deaminase, EC 4.3.1.19
   L-Serine → Ammonium + Pyruvate  (cytosol)
   Genes: WP_012755033.1

6. L-threonine dehydrogenase, EC 1.1.1.103
   NAD+ + L-Threonine → L-2-Amino-3-oxobutanoate + H+ + NADH  (cytosol)

Genes: WP_015856457.1, WP_015856611.1, WP_012754754.1, WP_012755033.1